MapMan bin: Protein modification > cysteine disulfide formation > mitochondrion > disulfide carrier protein (MIA40)
Species: Cenchrus purpureus
Database: MapMan bin assignment (PLAZA 5.0)
Identifier: 18.12.3.2
Parent bin: Protein modification > cysteine disulfide formation > mitochondrion

Genes assigned to this bin (5):
GWHGAORA024613, GWHGAORA062395, GWHGAORA022174, GWHGAORA059934, GWHGAORA059975
